Organism: Stylonychia lemnae. Proteins placed by automatic annotation (unreviewed entries).

Other members. Genes: Contig2791.g2989 (STYLEM_8062, A0A078AB25)

Pathway: UMP biosynthesis via salvage pathway (pyrimidine metabolism) in Stylonychia lemnae.
